Organism: Ricinus communis
Source: PlantRegMap
Method: promoter motif matches that lie in conserved elements or pass the FunTFBS conservation filter

Targets with a functional binding site (FunTFBS) (2):
30190.t000443, 27751.t000003

Targets with a motif in a conserved element (34):
27455.t000001, 28152.t000036, 28320.t000005, 29462.t000014, 29596.t000005, 29635.t000015, 29661.t000009, 29733.t000022, 29736.t000070, 29737.t000012, 29751.t000084, 29794.t000021, 29804.t000076, 29814.t000027, 29827.t000103, 29830.t000031, 29841.t000009, 29844.t000011, 29876.t000011, 29889.t000031, 29889.t000061, 29904.t000136, 29908.t000188, 29915.t000026, 30005.t000052,
30026.t000039, 30078.t000046, 30128.t000020, 30131.t000227, 30131.t000351, 30138.t000004, 30170.t000576, 30174.t000449, 30209.t000002

Regulon: 29751.t000113 targets
